Pathway: Arginine biosynthesis - Pseudobacter ginsenosidimutans
KEGG pathway pgo00220
Organism: Pseudobacter ginsenosidimutans (Prokaryotes > Bacteria > Bacteroidota > Pseudobacter)
Derived from the reference map by orthology, which does not show that the pathway is active here.
Class: Metabolism > Amino acid metabolism

Arginine biosynthesis, glutamate => acetylcitrulline => arginine (module M00845, partly present):
1) L-Glutamate => N-Acetyl-L-glutamate. Reaction R00259. No gene is listed for this step.
2) N-Acetyl-L-glutamate => N-Acetyl-L-glutamate 5-phosphate. ATP + N-Acetyl-L-glutamate <=> ADP + N-Acetyl-L-glutamate 5-phosphate (R02649, EC 2.7.2.8). Catalysed by acetylglutamate kinase: argB (FSB84_09380).
3) N-Acetyl-L-glutamate 5-phosphate => N-Acetyl-L-glutamate 5-semialdehyde. N-Acetyl-L-glutamate 5-semialdehyde + Orthophosphate + NADP+ <=> N-Acetyl-L-glutamate 5-phosphate + NADPH + H+ (R03443, EC 1.2.1.38). Catalysed by N-acetyl-gamma-glutamyl-phosphate reductase: FSB84_09395.
4) N-Acetyl-L-glutamate 5-semialdehyde => N-Acetylornithine. N-Acetylornithine + 2-Oxoglutarate <=> N-Acetyl-L-glutamate 5-semialdehyde + L-Glutamate (R02283, EC 2.6.1.11). Catalysed by acetylornithine/N-succinyldiaminopimelate aminotransferase: FSB84_09390.
5) N-Acetylornithine + Carbamoyl phosphate => N-Acetyl-L-citrulline. Reaction R07245. No gene is listed for this step.
6) N-Acetyl-L-citrulline => L-Citrulline. N-Acetyl-L-citrulline + H2O <=> Acetate + L-Citrulline (R09107, EC 3.5.1.16). Catalysed by acetylornithine deacetylase: FSB84_09375.
7) L-Citrulline + L-Aspartate => N-(L-Arginino)succinate. ATP + L-Citrulline + L-Aspartate <=> AMP + Diphosphate + N-(L-Arginino)succinate (R01954, EC 6.3.4.5). Catalysed by argininosuccinate synthase: argG (FSB84_09400).
8) N-(L-Arginino)succinate => L-Arginine + Fumarate. N-(L-Arginino)succinate <=> Fumarate + L-Arginine (R01086, EC 4.3.2.1). Catalysed by argininosuccinate lyase: argH (FSB84_09370).

Ornithine-ammonia cycle (module M00978, partly present):
1) Ammonia => L-Glutamine. ATP + L-Glutamate + Ammonia <=> ADP + Orthophosphate + L-Glutamine (R00253, EC 6.3.1.2). Catalysed by glutamine synthetase: FSB84_29860.
2) L-Glutamine => Carbamoyl phosphate. 2 ATP + L-Glutamine + HCO3- + H2O <=> 2 ADP + Orthophosphate + L-Glutamate + Carbamoyl phosphate (R00575, EC 6.3.5.5). Catalysed by carbamoyl-phosphate synthase large subunit: carB (FSB84_08895); carbamoyl-phosphate synthase small subunit: carA (FSB84_28565).
3) Carbamoyl phosphate => L-Citrulline. Reaction R01398. No gene is listed for this step.
4) L-Citrulline => N-(L-Arginino)succinate. Reaction R01954 (argG), as in step 7 of module M00845.
5) N-(L-Arginino)succinate => L-Arginine. Reaction R01086 (argH), as in step 8 of module M00845.
6) L-Arginine => CO2 + Ammonia. Reaction R13308. No gene is listed for this step.

Further reactions:
- N-Acetylornithine => L-Ornithine. N-Acetylornithine + H2O <=> Acetate + L-Ornithine (R00669, EC 3.5.1.16). Catalysed by acetylornithine deacetylase: FSB84_09375.
- L-Arginine => L-Ornithine + Urea. L-Arginine + H2O <=> L-Ornithine + Urea (R00551, EC 3.5.3.1). Catalysed by arginase: FSB84_28025.
- L-Glutamate <=> Ammonia. L-Glutamate + NAD+ + H2O <=> 2-Oxoglutarate + Ammonia + NADH + H+ (R00243, EC 1.4.1.3). Catalysed by glutamate dehydrogenase (NAD(P)+): FSB84_00985.
- L-Glutamate <=> Ammonia. L-Glutamate + NADP+ + H2O <=> 2-Oxoglutarate + Ammonia + NADPH + H+ (R00248, EC 1.4.1.3). Catalysed by glutamate dehydrogenase (NAD(P)+): FSB84_00985.
- L-Glutamine => Ammonia. L-Glutamine + H2O <=> L-Glutamate + Ammonia (R00256, EC 3.5.1.2, 6.3.5.5). Catalysed by carbamoyl-phosphate synthase large subunit: carB; carbamoyl-phosphate synthase small subunit: carA; phosphoribosylformylglycinamidine synthase subunit PurQ / glutaminase: purQ (FSB84_12055).
- 2-Oxoglutarate => L-Glutamate. L-Aspartate + 2-Oxoglutarate <=> Oxaloacetate + L-Glutamate (R00355, EC 2.6.1.1). Catalysed by aspartate aminotransferase: FSB84_07790, FSB84_13265, FSB84_27935.
